L-histidine biosynthesis in Haloarcula pellucida

Class: Amino-acid biosynthesis. Proteins placed by automatic annotation (unreviewed entries).

Sub-pathway: L-histidine from 5-phospho-alpha-D-ribose 1-diphosphate
Step 1 of 9: ATP phosphoribosyltransferase (EC 2.4.2.17). Genes: hisG (GCM10009030_36860, A0A830GQB9)
  1-(5-phospho-beta-D-ribosyl)-ATP + diphosphate = 5-phospho-alpha-D-ribose 1-diphosphate + ATP [RHEA:18473]
Step 2 of 9: phosphoribosyl-ATP diphosphatase (EC 3.6.1.31). Genes: hisE (GCM10009030_28780, A0A830GRP8)
  1-(5-phospho-beta-D-ribosyl)-ATP + H2O = 1-(5-phospho-beta-D-ribosyl)-5'-AMP + diphosphate + H(+) [RHEA:22828]
Step 3 of 9: phosphoribosyl-AMP cyclohydrolase (EC 3.5.4.19). Genes: hisI (GCM10009030_32320, A0A830GQR9)
  1-(5-phospho-beta-D-ribosyl)-5'-AMP + H2O = 1-(5-phospho-beta-D-ribosyl)-5-[(5-phospho-beta-D-ribosylamino)methylideneamino]imidazole-4-carboxamide [RHEA:20049]
Step 4 of 9: 1-(5-phosphoribosyl)-5-[(5-phosphoribosylamino)methylideneamino]imidazole-4-carboxamide isomerase (EC 5.3.1.16). Genes: hisA (GCM10009030_32380, A0A830GST8)
  1-(5-phospho-beta-D-ribosyl)-5-[(5-phospho-beta-D-ribosylamino)methylideneamino]imidazole-4-carboxamide = 5-[(5-phospho-1-deoxy-D-ribulos-1-ylimino)methylamino]-1-(5-phospho-beta-D-ribosyl)imidazole-4-carboxamide [RHEA:15469]
Step 5 of 9: imidazole glycerol-phosphate synthase (EC 4.3.2.10). Genes: hisF (GCM10009030_24510, A0A830GMR6)
  5-[(5-phospho-1-deoxy-D-ribulos-1-ylimino)methylamino]-1-(5-phospho-beta-D-ribosyl)imidazole-4-carboxamide + L-glutamine = D-erythro-1-(imidazol-4-yl)glycerol 3-phosphate + 5-amino-1-(5-phospho-beta-D-ribosyl)imidazole-4-carboxamide + L-glutamate + H(+) [RHEA:24793]
Step 5 of 9: imidazole glycerol-phosphate synthase (EC 4.3.2.10); glutaminase (EC 3.5.1.2). Genes: hisH (GCM10009030_31920, A0A830GQM9)
  5-[(5-phospho-1-deoxy-D-ribulos-1-ylimino)methylamino]-1-(5-phospho-beta-D-ribosyl)imidazole-4-carboxamide + L-glutamine = D-erythro-1-(imidazol-4-yl)glycerol 3-phosphate + 5-amino-1-(5-phospho-beta-D-ribosyl)imidazole-4-carboxamide + L-glutamate + H(+) [RHEA:24793]
  L-glutamine + H2O = L-glutamate + NH4(+) [RHEA:15889]
Step 6 of 9: imidazoleglycerol-phosphate dehydratase (EC 4.2.1.19). Genes: hisB (GCM10009030_39100, A0A830GT22)
  D-erythro-1-(imidazol-4-yl)glycerol 3-phosphate = 3-(imidazol-4-yl)-2-oxopropyl phosphate + H2O [RHEA:11040]
Step 7 of 9: histidinol-phosphate transaminase (EC 2.6.1.9). Genes: hisC (GCM10009030_10400, A0A830GJ21)
  L-histidinol phosphate + 2-oxoglutarate = 3-(imidazol-4-yl)-2-oxopropyl phosphate + L-glutamate [RHEA:23744]
Step 8 of 9: histidinol-phosphatase (EC 3.1.3.15). Genes: GCM10009030_36190 (A0A830GRD1)
  L-histidinol phosphate + H2O = L-histidinol + phosphate [RHEA:14465]
Step 9 of 9: histidinol dehydrogenase (EC 1.1.1.23). Genes: hisD (GCM10009030_11390, A0A830GJ96)
  L-histidinol + 2 NAD(+) + H2O = L-histidine + 2 NADH + 3 H(+) [RHEA:20641]
